Gut microbiome atlas model msp_0111: Riboflavin metabolism
Organism: Faecalimonas umbilicata (metagenomic species pangenome msp_0111)
6 reactions.
The model file names no subsystems; reactions are grouped by the subsystem or pathway that their identifiers have in BiGG, VMH, KEGG or MetaCyc, so a group may be only a fragment of its pathway.

1. GTP 7,8-8,9-dihydrolase (pyrophosphate-forming) (rxn00300), EC 3.5.4.25
   3 H2O + GTP -> PPi + Formate + H+ + 2,5-Diamino-6-(5'-phosphoribosylamino)-4-pyrimidineone  (cytosol)

2. pyrimidine phosphatase (rxn05039), EC 3.1.3.-
   H2O + 5-Amino-6--5-phosphoribitylaminouracil -> Phosphate + H+ + 4--1-D-Ribitylamino-5-aminouracil  (cytosol)

3. 3,4-Dihydroxy-2-butanone 4-phosphate synthase (rxn05040), EC 4.1.99.12
   D-Ribulose5-phosphate -> Formate + H+ + 3-4-dihydroxy-2-butanone4-phosphate  (cytosol)

4. ATP:FMN adenylyltransferase (rxn00122), EC 2.7.7.2
   ATP + FMN -> PPi + FAD  (cytosol)

5. Riboflavin-5-phosphate phosphohydrolase (acid optimum) (rxn00391), EC 3.1.3.2
   H2O + FMN -> Phosphate + H+ + Riboflavin  (cytosol)

6. ATP:riboflavin 5'-phosphotransferase (rxn00392), EC 2.7.1.26
   ATP + Riboflavin -> ADP + FMN  (cytosol)